Organism: Beta vulgaris
Source: MapMan bin assignment (PLAZA 5.0)

Subgroup 1 (1):
EL10Ac4g09307

Subgroup 2 (4):
EL10Ac3g07421 EL10Ac4g07626 EL10Ac7g16261 EL10Ac9g21810

Subgroup 3 (3):
EL10Ac8g18500, EL10Ac3g06608, EL10Ac9g22015

Subgroup 4 (11):
EL10Ac4g07516, EL10Ac4g09864, EL10Ac8g19916, EL10Ac6g14723, EL10Ac4g08530, EL10Ac4g07989, EL10Ac5g13063, EL10Ac4g09349, EL10Ac6g15211, EL10Ac5g11437, EL10Ac7g17585

Subgroup 5 (3):
EL10Ac1g00910, EL10Ac5g12646, EL10Ac6g14077

Subgroup 6 (2):
EL10As7g23764, EL10Ac1g00999

Subgroup 7 (3):
EL10Ac7g16897, EL10Ac7g17305, EL10Ac7g15934

Subgroup 8 (1):
EL10Ac1g02169

Subgroup 9 (10):
EL10Ac1g00551, EL10Ac1g01039, EL10Ac1g02353, EL10Ac3g06875, EL10Ac3g06877, EL10Ac3g07197, EL10Ac8g18967, EL10Ac9g21637, EL10Ac9g21667, EL10As8g23844

Subgroup 10 (3):
EL10Ac3g04983 EL10Ac3g05603 EL10Ac7g18200

MapMan bin: Cytoskeleton organisation > microtubular network > Kinesin microtubule-based motor protein activities
Identifier: 20.1.3
Parent bin: Cytoskeleton organisation > microtubular network
Child terms with annotated genes: Cytoskeleton organisation > microtubular network > Kinesin microtubule-based motor protein activities > motor protein (Kinesin-1) (1); Cytoskeleton organisation > microtubular network > Kinesin microtubule-based motor protein activities > motor protein (Kinesin-12) (4); Cytoskeleton organisation > microtubular network > Kinesin microtubule-based motor protein activities > motor protein (Kinesin-13) (3); Cytoskeleton organisation > microtubular network > Kinesin microtubule-based motor protein activities > motor protein (Kinesin-14) (11); Cytoskeleton organisation > microtubular network > Kinesin microtubule-based motor protein activities > motor protein (Kinesin-U) (3); Cytoskeleton organisation > microtubular network > Kinesin microtubule-based motor protein activities > motor protein (Kinesin-4) (2); Cytoskeleton organisation > microtubular network > Kinesin microtubule-based motor protein activities > motor protein (Kinesin-5) (3); Cytoskeleton organisation > microtubular network > Kinesin microtubule-based motor protein activities > motor protein (Kinesin-6) (1); Cytoskeleton organisation > microtubular network > Kinesin microtubule-based motor protein activities > motor protein (Kinesin-7) (10); Cytoskeleton organisation > microtubular network > Kinesin microtubule-based motor protein activities > motor protein (Kinesin-10) (3)
